Photosynthesis > photophosphorylation > photosystem II > PS-II complex > oxygen-evolving center (OEC) extrinsic components > component OEC23/PsbP
Setaria viridis, MapMan bin assignment (PLAZA 5.0)

Identifier: 1.1.1.2.2.2
Parent bin: Photosynthesis > photophosphorylation > photosystem II > PS-II complex > oxygen-evolving center (OEC) extrinsic components

Genes assigned to this bin (1):
- LOC117852975 (oxygen-evolving enhancer protein 2, chloroplastic)
